Pathway: Mismatch repair - Malacoplasma penetrans
KEGG pathway mpe03430
Organism: Malacoplasma penetrans (Prokaryotes > Bacteria > Mycoplasmatota > Malacoplasma)
The steps and any description are KEGG's general ones. This genome's genes are matched to them by orthology.
Class: Genetic Information Processing > Replication and repair

[Genes]
- MYPE8910: ATP-dependent DNA helicase [K03657; EC 5.6.2.4]
- MYPE1150: single-strand DNA binding protein [K03111]
- MYPE1980: DNA polymerase III subunit alpha [K02337; EC 2.7.7.7]
- MYPE9170: DNA polymerase III subunit alpha [K03763; EC 2.7.7.7]
- MYPE20: DNA polymerase III subunit beta [K02338; EC 2.7.7.7]
- MYPE8080: DNA polymerase III gamma-tau subunits [K02343; EC 2.7.7.7]
- MYPE450: conserved hypothetical protein [K02340; EC 2.7.7.7]
- MYPE8130: predicted DNA polymerase [K02341; EC 2.7.7.7]
- MYPE1840: NAD-dependent DNA ligase [K01972; EC 6.5.1.2]
- MYPE1230: adenine-specific DNA methyltransferase [K06223; EC 2.1.1.72]
- MYPE1790: adenine-specific DNA methyltransferase [K06223; EC 2.1.1.72]
